# Selenocompound metabolism - Phlebotomus papatasi
KEGG pathway ppap00450
Organism: Phlebotomus papatasi (Eukaryotes > Animals > Insects > Diptera)
Derived from the reference map by orthology, which does not show that the pathway is active here.
Only part of this genome's gene assignments is listed here.
Class: Metabolism > Metabolism of other amino acids

Reactions:
- O-Phosphoseryl-tRNA(Sec) + Selenophosphoric acid => L-Selenocysteinyl-tRNA(Sec). O-Phosphoseryl-tRNA(Sec) + Selenophosphoric acid + H2O <=> L-Selenocysteinyl-tRNA(Sec) + 2 Orthophosphate (R08224, EC 2.9.1.2). Catalysed by O-phospho-L-seryl-tRNASec:L-selenocysteinyl-tRNA synthase: 129806473.
- Selenate => Adenylyl selenate. ATP + Selenate <=> Diphosphate + Adenylyl selenate (R04929, EC 2.7.7.4). Catalysed by 3'-phosphoadenosine 5'-phosphosulfate synthase: Papss (129806689).
- Se-Methyl-L-selenocysteine => Methaneselenol. Se-Methyl-L-selenocysteine + H2O <=> Pyruvate + Ammonia + Methaneselenol (R09366, EC 4.4.1.1, 4.4.1.13). Catalysed by kynurenine---oxoglutarate transaminase / cysteine-S-conjugate beta-lyase / glutamine---phenylpyruvate transaminase: Kyat (129804210); cystathionine gamma-lyase: 129799822, 129803475, 129807443.
- Se-Methyl-L-selenocysteine => Methylselenopyruvate. Se-Methyl-L-selenocysteine + 4-Methylthio-2-oxobutanoic acid <=> Methylselenopyruvate + L-Methionine (R09373, EC 2.6.1.-). Catalysed by kynurenine---oxoglutarate transaminase / cysteine-S-conjugate beta-lyase / glutamine---phenylpyruvate transaminase: Kyat.
- L-Selenocystathionine => Selenohomocysteine. L-Selenocystathionine + H2O <=> Selenohomocysteine + Ammonia + Pyruvate (R04941, EC 4.4.1.13). Catalysed by kynurenine---oxoglutarate transaminase / cysteine-S-conjugate beta-lyase / glutamine---phenylpyruvate transaminase: Kyat.
- L-Selenomethionine => Methaneselenol. L-Selenomethionine + H2O <=> Methaneselenol + Ammonia + 2-Oxobutanoate (R04770, EC 4.4.1.1). Catalysed by cystathionine gamma-lyase: 129799822, 129803475, 129807443.
- L-Selenomethionine => Selenomethionyl-tRNA(Met). ATP + L-Selenomethionine + tRNA(Met) <=> AMP + Diphosphate + Selenomethionyl-tRNA(Met) (R04773, EC 6.1.1.10). Catalysed by methionyl-tRNA synthetase: MetRS (129801772).
- Selenite => Hydrogen selenide. Hydrogen selenide + 3 NADP+ + 3 H2O <=> Selenite + 3 NADPH + 5 H+ (R03596, EC 1.8.1.9). Catalysed by thioredoxin reductase (NADPH): Trxr1 (129806089).
- Methylselenic acid => Methaneselenol. 2 NADPH + 2 H+ + Methylselenic acid <=> 2 NADP+ + 2 H2O + Methaneselenol (R09372, EC 1.8.1.9). Catalysed by thioredoxin reductase (NADPH): Trxr1.
